EMBL GEMs Kitasatospora purpeofusca NRRL B 1817: Aromatic Compounds Degradation, B Ketoadipate pathway
Organism: Kitasatospora purpeofusca NRRL B 1817
8 reactions and 5 genes.
The model file names no subsystems; reactions are grouped by the subsystem or pathway that their identifiers have in BiGG, VMH, KEGG or MetaCyc, so a group may be only a fragment of its pathway.

1. 4 hydroxybenzoate NADPHoxygen oxidoreductase  3 hydroxylating, EC 1.14.13.33
   4-Hydroxybenzoate + H+ + NADPH + O2 => H2O + NADP+ + 3,4-Dihydroxybenzoate  (cytosol)
   Genes: WP_030395482.1

2. Protocatechuate 3 4 dioxygenase, EC 1.13.11.3
   O2 + 3,4-Dihydroxybenzoate => 2 H+ + Cis,cis-Butadiene-1,2,4-tricarboxylate  (cytosol)

3. MUCCY kt, EC 5.5.1.2
   H+ + Cis,cis-Butadiene-1,2,4-tricarboxylate => 4-Carboxymuconolactone  (cytosol)
   Genes: WP_030392241.1

4. 4CMLCL kt, EC 4.1.1.44
   H+ + 4-Carboxymuconolactone => CO2 + 5-Oxo-4,5-dihydrofuran-2-acetate  (cytosol)
   Genes: WP_030391154.1

5. 3-oxoadipate enol-lactone hydrolase, EC 3.1.1.24
   H2O + 5-Oxo-4,5-dihydrofuran-2-acetate => H+ + 3-Oxoadipate  (cytosol)
   Genes: WP_030395662.1

6. 3-oxoadipate CoA-transferase, EC 2.8.3.6
   Succinyl-CoA + 3-Oxoadipate => 3-Oxoadipyl-CoA + Succinate  (cytosol)

7. VanillinNAD oxidoreductase, EC 1.2.1.67
   H2O + NAD+ + Vanillin => 2 H+ + NADH + Vanillate  (cytosol)
   Genes: WP_030392376.1

8. Vanillateoxygen oxidoreductase  demethylating, EC 1.14.13.82
   H+ + NADH + O2 + Vanillate => Formaldehyde + H2O + NAD+ + 3,4-Dihydroxybenzoate  (cytosol)

Genes: WP_030391154.1, WP_030395482.1, WP_030392241.1, WP_030395662.1, WP_030392376.1